Transport in Plautia stali symbiont
Subsystem of EMBL GEMs Plautia stali symbiont, a genome-scale metabolic model of Plautia stali symbiont. It holds 55 reactions and 58 genes.
The model file names no subsystems; reactions are grouped by the subsystem or pathway that their identifiers have in BiGG, VMH, KEGG or MetaCyc, so a group may be only a fragment of its pathway.

- H+ [extracellular space] + 2-Phosphoglycolate [extracellular space] ⇌ 2-Phosphoglycolate [cytosol] + H+ [cytosol]. 2 Phosphoglycolate transport inout via proton symport, no gene assigned.
- 4-Hydroxy-L-threonine [extracellular space] ⇌ 4-Hydroxy-L-threonine [periplasm]. 4-hydroxy-L-threonine transport, encoded by WP_010616579.1 or WP_010618775.1 or WP_022548827.1.
- Adenosine [extracellular space] + H+ [extracellular space] → Adenosine [cytosol] + H+ [cytosol]. Adenosine transport in via proton symport, encoded by WP_022547935.1.
- ATP [cytosol] + H2O [cytosol] + L-Alanine [extracellular space] → ADP [cytosol] + L-Alanine [cytosol] + H+ [cytosol] + Phosphate [cytosol]. L-alanine transport via ABC system, encoded by WP_010615896.1 and WP_010615897.1 and WP_010615898.1 and WP_010615899.1 and WP_010615900.1.
- L-Arabinose [extracellular space] + H+ [extracellular space] ⇌ L-Arabinose [cytosol] + H+ [cytosol]. L-arabinose transport via proton symport, encoded by WP_010618111.1.
- L-Aspartate [extracellular space] + H+ [extracellular space] ⇌ L-Aspartate [cytosol] + H+ [cytosol]. L aspartate reversible transport via proton symport, encoded by WP_010617815.1.
- Cadmium [cytosol] + H+ [extracellular space] + Potassium [extracellular space] → H+ [cytosol] + Potassium [cytosol] + Cadmium [extracellular space]. Cadminum transport out via antiport, no gene assigned.
- Citrate [extracellular space] + H+ [extracellular space] + Nickel [extracellular space] → Citrate [cytosol] + H+ [cytosol] + Nickel [cytosol]. Citrate transport in via Ni complex, no gene assigned.
- ATP [cytosol] + H2O [cytosol] + L-Carnitine [extracellular space] → ADP [cytosol] + L-Carnitine [cytosol] + H+ [cytosol] + Phosphate [cytosol]. L-carnitine transport via ABC system, no gene assigned.
- Cytidine [extracellular space] + H+ [extracellular space] → Cytidine [cytosol] + H+ [cytosol]. Cytidine transport in via proton symport, encoded by WP_022547935.1.
- D-Alanine [extracellular space] + H+ [extracellular space] ⇌ D-Alanine [cytosol] + H+ [cytosol]. D-alanine transport via proton symport, encoded by WP_010616670.1.
- Dodecanoate (n-C12:0) [periplasm] + H+ [periplasm] → Dodecanoate (n-C12:0) [cytosol] + H+ [cytosol]. Dodecanoate transport via proton symport, encoded by WP_010617458.1.
- H+ [extracellular space] + D-Serine [extracellular space] ⇌ H+ [cytosol] + D-Serine [cytosol]. D-serine transport via proton symport, encoded by WP_010616670.1.
- 1-deoxy-D-xylulose [extracellular space] ⇌ 1-deoxy-D-xylulose [periplasm]. 1-deoxy-d-xyluose transport, encoded by WP_010616579.1 or WP_010618775.1 or WP_022548827.1.
- Fe3+ [extracellular space] → Fe3+ [cytosol]. Ferric iron uptake, plasma membrane, encoded by WP_010616262.1 and WP_010616263.1 and WP_010616264.1.
- Formate [extracellular space] + H+ [extracellular space] → Formate [cytosol] + H+ [cytosol]. Formate transport in via proton symport, encoded by WP_010616786.1.
- Phosphoenolpyruvate [cytosol] + D-Fructose [extracellular space] → D-Fructose 1-phosphate [cytosol] + Pyruvate [cytosol]. D-fructose transport via PEP:Pyr PTS, encoded by WP_010618251.1 or (WP_010616952.1 and WP_010618475.1) or (WP_007889063.1 and WP_010617546.1 and WP_010617967.1 and WP_010617969.1).
- ATP [cytosol] + H2O [cytosol] + D-Galactose [extracellular space] → ADP [cytosol] + D-Galactose [cytosol] + H+ [cytosol] + Phosphate [cytosol]. D-galactose transport via ABC system (EC 3.6.3.17), encoded by WP_010617952.1 and WP_010617953.1 and WP_010617954.1.
- D-Galactose [extracellular space] + H+ [extracellular space] → D-Galactose [cytosol] + H+ [cytosol]. D galactose transport in via proton symport, encoded by WP_010617033.1.
- D-Galacturonate [extracellular space] + H+ [extracellular space] ⇌ D-Galacturonate [cytosol] + H+ [cytosol]. D-galacturonate transport via proton symport, reversible, encoded by WP_010616918.1.
- Phosphoenolpyruvate [cytosol] + D-Glucosamine [extracellular space] → D-Glucosamine 6-phosphate [cytosol] + Pyruvate [cytosol]. D-glucosamine transport via PEP:Pyr PTS, encoded by WP_007889063.1 and WP_010616384.1 and WP_010616385.1 and WP_010617546.1 and WP_021510027.1.
- D-Gluconate [extracellular space] + H+ [extracellular space] ⇌ D-Gluconate [cytosol] + H+ [cytosol]. D-gluconate transport via proton symport, reversible, encoded by WP_010618823.1.
- Phosphoenolpyruvate [cytosol] + D-Glucose [extracellular space] → D-Glucose 6-phosphate [cytosol] + Pyruvate [cytosol]. D-glucose transport via PEP:Pyr PTS, encoded by (WP_007889063.1 and WP_010617546.1 and WP_010617547.1 and WP_010618939.1) or (WP_007889063.1 and WP_010616384.1 and WP_010616385.1 and WP_010617546.1 and WP_021510027.1).
- D-Glucuronate [extracellular space] + H+ [extracellular space] ⇌ D-Glucuronate [cytosol] + H+ [cytosol]. D-glucuronate transport via proton symport, reversible, encoded by WP_010616918.1.
- ATP [cytosol] + H2O [cytosol] + L-Glutamine [extracellular space] → ADP [cytosol] + L-Glutamine [cytosol] + H+ [cytosol] + Phosphate [cytosol]. L-glutamine transport via ABC system (EC 3.6.3.21), encoded by (WP_010615759.1 and WP_010615948.1 and WP_010617364.1) or (WP_010615932.1 and WP_010615933.1 and WP_010615934.1).
- ATP [cytosol] + H2O [cytosol] + L-Glutamate [extracellular space] → ADP [cytosol] + L-Glutamate [cytosol] + H+ [cytosol] + Phosphate [cytosol]. L-glutamate transport via ABC system (EC 3.6.3.21), encoded by WP_010615759.1 and WP_022547201.1.
- L-Glutamate [extracellular space] + H+ [extracellular space] ⇌ L-Glutamate [cytosol] + H+ [cytosol]. L glutamate transport via proton symport  reversible, encoded by WP_010617815.1.
- H+ [periplasm] + Hexadecanoate (n-C16:0) [periplasm] → H+ [cytosol] + Hexadecanoate (n-C16:0) [cytosol]. Hexadecanoate transport via proton symport, no gene assigned.
- Hg2+ [extracellular space] ⇌ Hg2+ [cytosol]. Mercury transport, no gene assigned.
- H+ [extracellular space] + L-Histidine [extracellular space] ⇌ H+ [cytosol] + L-Histidine [cytosol]. L histidine reversible transport via proton symport, encoded by WP_010618110.1.
- H+ [extracellular space] + 4-Hydroxyphenylacetate [extracellular space] ⇌ H+ [cytosol] + 4-Hydroxyphenylacetate [cytosol]. Ydroxyphenylacetate transport in via proton symporter, encoded by WP_022547286.1.
- ATP [cytosol] + H2O [cytosol] + L-Isoleucine [extracellular space] → ADP [cytosol] + H+ [cytosol] + L-Isoleucine [cytosol] + Phosphate [cytosol]. L-isoleucine transport via ABC system, encoded by WP_010615896.1 and WP_010615897.1 and WP_010615898.1 and WP_010615899.1 and WP_010615900.1.
- H+ [extracellular space] + L-Isoleucine [extracellular space] ⇌ H+ [cytosol] + L-Isoleucine [cytosol]. L isoleucine reversible transport via proton symport, encoded by WP_010616592.1.
- H+ [extracellular space] + Myo-Inositol [extracellular space] ⇌ H+ [cytosol] + Myo-Inositol [cytosol]. Inositol transport in via proton symport, encoded by WP_010615922.1.
- ATP [cytosol] + H2O [cytosol] + L-Leucine [extracellular space] → ADP [cytosol] + H+ [cytosol] + L-Leucine [cytosol] + Phosphate [cytosol]. L-leucine transport via ABC system, encoded by WP_010615896.1 and WP_010615897.1 and WP_010615898.1 and WP_010615899.1 and WP_010615900.1.
- H+ [extracellular space] + L-Leucine [extracellular space] ⇌ H+ [cytosol] + L-Leucine [cytosol]. L leucine reversible transport via proton symport, encoded by WP_010616592.1.
- L-Leucine [periplasm] + Sodium [periplasm] ⇌ L-Leucine [cytosol] + Sodium [cytosol]. L-leucine transport in via sodium symport, encoded by WP_010616592.1.
- Phosphoenolpyruvate [cytosol] + D-Mannose [extracellular space] → D-Mannose 6-phosphate [cytosol] + Pyruvate [cytosol]. D-mannose transport via PEP:Pyr PTS, encoded by WP_007889063.1 and WP_010616384.1 and WP_010616385.1 and WP_010617546.1 and WP_021510027.1.
- ATP [cytosol] + H2O [cytosol] + L-Methionine [extracellular space] → ADP [cytosol] + H+ [cytosol] + L-Methionine [cytosol] + Phosphate [cytosol]. L-methionine transport via ABC system, encoded by WP_010618745.1 and WP_010618746.1 and WP_010618747.1.
- Sodium [cytosol] + 2 H+ [extracellular space] → 2 H+ [cytosol] + Sodium [extracellular space]. Sodium proton antiporter (H:NA is 2), encoded by WP_022549125.1.
- H+ [periplasm] + Octadecanoate (n-C18:0) [periplasm] → H+ [cytosol] + Octadecanoate (n-C18:0) [cytosol]. Octadecanoate transport via proton symport, encoded by WP_010617466.1.
- H+ [periplasm] + Octadecenoate (n-C18:1) [periplasm] → H+ [cytosol] + Octadecenoate (n-C18:1) [cytosol]. Octadecenoate transport via proton symport, encoded by WP_010617466.1.
- H+ [extracellular space] + L-Phenylalanine [extracellular space] ⇌ H+ [cytosol] + L-Phenylalanine [cytosol]. L phenylalanine reversible transport via proton symport, encoded by WP_010618110.1.
- ATP [cytosol] + H2O [cytosol] + Putrescine [extracellular space] → ADP [cytosol] + H+ [cytosol] + Phosphate [cytosol] + Putrescine [cytosol]. Putrescine transport via ABC system (EC 3.6.3.31), encoded by WP_010618306.1 and WP_010618307.1 and WP_010618308.1 and WP_010618309.1.
- ATP [cytosol] + H2O [cytosol] + D-Ribose [cytosol] → ADP [cytosol] + H+ [cytosol] + Phosphate [cytosol] + D-Ribose [extracellular space]. D ribose transport out via ABC system, no gene assigned.
- H+ [extracellular space] + Sulfate [extracellular space] → H+ [cytosol] + Sulfate [cytosol]. Sulfate transport in via proton symport, encoded by WP_010616822.1 or WP_010617963.1.
- Sulfur [extracellular space] ⇌ Sulfur [cytosol]. Sulfur diffusion, spontaneous (no gene).
- H+ [extracellular space] + Thymidine [extracellular space] → H+ [cytosol] + Thymidine [cytosol]. Thymidine transport in via proton symport, encoded by WP_022547935.1.
- H+ [extracellular space] + L-Tryptophan [extracellular space] ⇌ H+ [cytosol] + L-Tryptophan [cytosol]. L tryptophan reversible transport via proton symport, encoded by WP_010618110.1.
- H+ [periplasm] + Tetradecanoate (n-C14:0) [periplasm] → H+ [cytosol] + Tetradecanoate (n-C14:0) [cytosol]. Tetradecanoate transport via proton symport, encoded by WP_010617458.1.
- H+ [extracellular space] + L-Tyrosine [extracellular space] ⇌ H+ [cytosol] + L-Tyrosine [cytosol]. L tyrosine reversible transport via proton symport, encoded by WP_010618110.1.
- H+ [extracellular space] + Uracil [extracellular space] → H+ [cytosol] + Uracil [cytosol]. Uracil transport in via proton symport, encoded by WP_010617599.1.
- H+ [extracellular space] + Urate [extracellular space] ⇌ H+ [cytosol] + Urate [cytosol]. Urate permease, no gene assigned.
- ATP [cytosol] + H2O [cytosol] + L-Valine [extracellular space] → ADP [cytosol] + H+ [cytosol] + Phosphate [cytosol] + L-Valine [cytosol]. L-valine transport via ABC system, encoded by WP_010615896.1 and WP_010615897.1 and WP_010615898.1 and WP_010615899.1 and WP_010615900.1.
- H+ [extracellular space] + L-Valine [extracellular space] ⇌ H+ [cytosol] + L-Valine [cytosol]. L valine reversible transport via proton symport, encoded by WP_010616592.1.